Organism: Lasiodiplodia theobromae. Proteins placed by automatic annotation (unreviewed entries).

Sub-pathway: (S)-dihydroorotate from bicarbonate
Step 2 of 3: aspartate carbamoyltransferase (EC 2.1.3.2); carbamoyl-phosphate synthase (glutamine-hydrolyzing) (EC 6.3.5.5); carbamoyl-phosphate synthase (ammonia) (EC 6.3.4.16); glutaminase (EC 3.5.1.2). Genes: pyrABCN (DBV05_g24, A0A5N5DUI8)
  carbamoyl phosphate + L-aspartate = N-carbamoyl-L-aspartate + phosphate + H(+) [RHEA:20013]
  hydrogencarbonate + L-glutamine + 2 ATP + H2O = carbamoyl phosphate + L-glutamate + 2 ADP + phosphate + 2 H(+) [RHEA:18633]
  hydrogencarbonate + NH4(+) + 2 ATP = carbamoyl phosphate + 2 ADP + phosphate + 2 H(+) [RHEA:18029]
  L-glutamine + H2O = L-glutamate + NH4(+) [RHEA:15889]

Sub-pathway: orotate from (S)-dihydroorotate (quinone route)
Step 1 of 1: dihydroorotate dehydrogenase (quinone) (EC 1.3.5.2). Genes: ura3_1 (DBV05_g2940, A0A5N5DK42)
  (S)-dihydroorotate + a quinone = orotate + a quinol [RHEA:30187]

Sub-pathway: UMP from orotate
Step 1 of 2: orotate phosphoribosyltransferase (EC 2.4.2.10). Genes: PYR1 (DBV05_g4539, A0A5N5DIV8)
  orotidine 5'-phosphate + diphosphate = orotate + 5-phospho-alpha-D-ribose 1-diphosphate [RHEA:10380]
Step 2 of 2: orotidine-5'-phosphate decarboxylase (EC 4.1.1.23). Genes: URA3 (DBV05_g3726, A0A5N5DIE4)
  orotidine 5'-phosphate + H(+) = UMP + CO2 [RHEA:11596]

Not placed at a step:
Member: dihydroorotate oxidase (fumarate) (EC 1.3.98.1). Genes: DBV05_g11462 (A0A5N5CWY9)
  (S)-dihydroorotate + fumarate = orotate + succinate [RHEA:30059]
Other members. Genes: ura3_0 (DBV05_g8971, A0A5N5D498), ura2 (DBV05_g4760, A0A5N5DI59)

Pathway: UMP biosynthesis via de novo pathway (pyrimidine metabolism) in Lasiodiplodia theobromae.
